Organism: Lonicera japonica
Source: MapMan bin assignment (PLAZA 5.0)

Biosynthesis (46):
Lj1A1016T76, Lj1A1016T78, Lj1A1093T68, Lj1P1019T31, Lj1P1081T36, Lj2A117T95, Lj2A165T42, Lj2A553T26, Lj2A96T68, Lj2C235T10, Lj3C864T11, Lj3C874T4, Lj3C990G18, Lj3P1026T50, Lj4A518G42, Lj4A748T38, Lj4A789T47, Lj4A845G44, Lj4A881T27, Lj4A883T23, Lj4C591T4, Lj4C598T2, Lj5A30G68, Lj5A420G19, Lj5C136T16,
Lj5C178T13, Lj5C199G5, Lj5C221T8, Lj5C86T10, Lj6A807T88, Lj6C738G3, Lj6C747T6, Lj6P773T87, Lj7A322T21, Lj7A402T46, Lj7A490T63, Lj7A500G122, Lj7A693G89, Lj7C311T2, Lj8A305T44, Lj9A306T61, Lj9C368G4, Lj9C538G1, Lj9C660T5, Lj9P489T20, Lju470C3G4

Degradation (42):
Lj2A1082T56, Lju470C15G3, Lj2C260T11, Lj2A552G41, Lj2C100G19, Lj5C164T8, Lj6C282G1, Lj2A1082T57, Lj3C860T6, Lj2A1167T96, Lj7A404T40, Lj1C955G7, Lj1C49T9, Lj9A660G59, Lj4A704G65, Lj7A83T64, Lj2C27G6, Lj3A933G36, Lj8A289T62, Lj3A34G36, Lj5A212G86, Lj7A76T76, Lj2A244G67, Lj9A536G72, Lj4A234G53,
Lj1C137G1, Lju470C3T7, Lj7A385T62, Lj2C74G12, Lj2A497G57, Lj9A321T77, Lju41A7T38, Lj2C73G2, Lj1A955T86, Lj2A245G33, Lj7C693G5, Lj6A609T82, Lj1A1241G68, Lj1A573G24, Lj3C731T6, Lj7A420T22, Lj1A1144T48

MapMan bin: Multi-process regulation > phosphatidylinositol and inositol phosphate system
Identifier: 27.5
Parent bin: Multi-process regulation
Child terms with annotated genes: Multi-process regulation > phosphatidylinositol and inositol phosphate system > biosynthesis (46); Multi-process regulation > phosphatidylinositol and inositol phosphate system > degradation (42)
